Organism: Lonicera japonica
Source: MapMan bin assignment (PLAZA 5.0)

Genes assigned to this bin (1):
- Lj7C253T7

MapMan bin: Enzyme classification > EC_6 ligases > EC_6.1 ligase forming carbon-oxygen bond
Identifier: 50.6.1
Parent bin: Enzyme classification > EC_6 ligases
